# Cyanoamino acid metabolism - Maribacter cobaltidurans
KEGG pathway marb00460
Organism: Maribacter cobaltidurans (Prokaryotes > Bacteria > Bacteroidota > Maribacter)
Genes are placed on KEGG's reference pathway by orthology. The organism may not use every step.
Class: Metabolism > Metabolism of other amino acids

## Reactions
* L-Asparagine => L-Aspartate. L-Asparagine + H2O <=> L-Aspartate + Ammonia (R00485, EC 3.5.1.1). Catalysed by L-asparaginase: CJ263_04460, CJ263_15950.
* 3-Cyano-L-alanine => gamma-Glutamyl-beta-cyanoalanine. 3-Cyano-L-alanine + L-Glutamate <=> gamma-Glutamyl-beta-cyanoalanine + H2O (R03970, EC 2.3.2.2). Catalysed by gamma-glutamyltranspeptidase / glutathione hydrolase: ggt (CJ263_18465).
* 3-Aminopropiononitrile => gamma-Glutamyl-beta-aminopropiononitrile. 3-Aminopropiononitrile + L-Glutamate <=> gamma-Glutamyl-beta-aminopropiononitrile + H2O (R03971, EC 2.3.2.2). Catalysed by gamma-glutamyltranspeptidase / glutathione hydrolase: ggt.
* Dhurrin => (S)-4-Hydroxymandelonitrile. Dhurrin + H2O <=> (S)-4-Hydroxymandelonitrile + beta-D-Glucose (R10035, EC 3.2.1.21). Catalysed by beta-glucosidase: CJ263_06745; beta-glucosidase: CJ263_05315.
* Glycine <=> L-Serine. 5,10-Methylenetetrahydrofolate + Glycine + H2O <=> Tetrahydrofolate + L-Serine (R00945, EC 2.1.2.1). Catalysed by glycine hydroxymethyltransferase: glyA (CJ263_18295).
* Prunasin => Mandelonitrile. Prunasin + H2O <=> Mandelonitrile + D-Glucose (R02558, EC 3.2.1.21). Catalysed by beta-glucosidase: CJ263_06745; beta-glucosidase: CJ263_05315.
* Amygdalin => Prunasin. Prunasin + D-Glucose <=> Amygdalin + H2O (R02985, EC 3.2.1.21). Catalysed by beta-glucosidase: CJ263_06745; beta-glucosidase: CJ263_05315.
* Lotaustralin => (2R)-2-Hydroxy-2-methylbutanenitrile. Lotaustralin + H2O <=> (2R)-2-Hydroxy-2-methylbutanenitrile + beta-D-Glucose (R10039, EC 3.2.1.21). Catalysed by beta-glucosidase: CJ263_06745; beta-glucosidase: CJ263_05315.
* Linamarin => Acetone cyanohydrin. Linamarin + H2O <=> Acetone cyanohydrin + beta-D-Glucose (R10040, EC 3.2.1.21). Catalysed by beta-glucosidase: CJ263_06745; beta-glucosidase: CJ263_05315.
